Protein modification > phosphorylation > TKL protein kinase superfamily > protein kinase (LRR-XI)
Brassica oleracea, MapMan bin assignment (PLAZA 5.0)

Identifier: 18.4.1.11
Parent bin: Protein modification > phosphorylation > TKL protein kinase superfamily

Genes assigned to this bin (38):
BolC3t15590H, BolC6t38611H, BolC5t32512H, BolC5t31461H, BolC1t04407H, BolC7t43293H, BolC6t38549H, BolC3t18260H, BolC1t01389H, BolC1t01377H, BolC9t56733H, BolC7t45042H, BolC7t45069H, BolC2t07675H, BolC6t39682H, BolC7t42193H, BolC1t02182H, BolC9t53962H, BolC1t01062H, BolC8t52453H, BolC6t40016H, BolC9t53430H, BolC9t59726H, BolC8t48964H, BolC5t30314H,
BolC3t19790H, BolC2t09790H, BolC8t48837H, BolC1t01051H, BolC7t41811H, BolC8t50764H, BolC6t39976H, BolC2t10558H, BolC5t29566H, BolC4t27743H, BolC9t57563H, BolC3t20568H, BolC7t45582H
